EMBL GEMs Psychroflexus salarius DSM 25661: Murein Recycling
Organism: Psychroflexus salarius DSM 25661
27 reactions and 13 genes.
The model file names no subsystems; reactions are grouped by the subsystem or pathway that their identifiers have in BiGG, VMH, KEGG or MetaCyc, so a group may be only a fragment of its pathway.

1. L-alanyl-gamma-L-glutamate peptidase, EC 3.4.13.18
   L-alanine-L-glutamate + H2O -> L-Alanine + L-Glutamate  (cytosol)
   Genes: WP_073191785.1

2. Murein D,D-endopeptidase (murein4px4px4p) (periplasm)
   H2O + Three disacharide linked murein units (tetrapeptide crosslinked tetrapeptide (A2pm->D-ala) & tetrapeptide corsslinked tetrapeptide (A2pm->D-ala)) (middle of chain) -> Three disacharide linked murein units (tetrapeptide crosslinked tetrapeptide (A2pm->D-ala), one uncrosslinked tetrapaptide) (middle of chain)  (periplasm)

3. Murein lytic transglycosylase (murein4px4p4p) (periplasm)
   Three disacharide linked murein units (tetrapeptide crosslinked tetrapeptide (A2pm->D-ala), one uncrosslinked tetrapaptide) (middle of chain) -> N-Acetyl-D-glucosamine(anhydrous)N-Acetylmuramyl-tetrapeptide + Two disacharide linked murein units, tetrapeptide corsslinked tetrapeptide (A2pm->D-ala) (middle of chain)  (periplasm)
   Genes: WP_073190671.1 or WP_073192785.1

4. N-Acetyl-D-glucosamine(anhydrous)N-Acetylmuramyl-tetrapeptide amidase (periplasm)
   N-Acetyl-D-glucosamine(anhydrous)N-Acetylmuramyl-tetrapeptide + H2O -> L-alanine-D-glutamate-meso-2,6-diaminoheptanedioate-D-alanine + N-Acetyl-D-glucosamine(anhydrous)N-Acetylmuramic acid  (periplasm)
   Genes: WP_073191307.1

5. Tetrapeptide (LalaDgluMdapDala) transport via ABC system (periplasm)
   ATP [cytosol] + H2O [cytosol] + L-alanine-D-glutamate-meso-2,6-diaminoheptanedioate-D-alanine [periplasm] -> L-alanine-D-glutamate-meso-2,6-diaminoheptanedioate-D-alanine [cytosol] + ADP [cytosol] + H+ [cytosol] + Phosphate [cytosol]

6. Tetrapeptide L,D-carboxypeptidase
   L-alanine-D-glutamate-meso-2,6-diaminoheptanedioate-D-alanine + H2O -> L-alanine-D-glutamate-meso-2,6-diaminoheptanedioate + D-Alanine  (cytosol)
   Genes: WP_073192649.1

7. UDP-N-acetylmuramate:L-alanyl-gamma-D-glutamyl-meso-diaminopimelate ligase
   L-alanine-D-glutamate-meso-2,6-diaminoheptanedioate + ATP + UDP-N-acetylmuramate -> ADP + H+ + Phosphate + UDP-N-acetylmuramoyl-L-alanyl-D-gamma-glutamyl-meso-2,6-diaminopimelate  (cytosol)
   Genes: WP_073192371.1

8. UDP-N-acetylmuramate:L-alanyl-gamma-D-glutamyl-meso-diaminopimelate-D-alanine ligase
   L-alanine-D-glutamate-meso-2,6-diaminoheptanedioate-D-alanine + ATP + UDP-N-acetylmuramate -> ADP + H+ + Phosphate + UDP-N-acetylmuramoyl-L-alanyl-D-gamma-glutamyl-meso-2,6-diaminopimelate-D-alanine  (cytosol)
   Genes: WP_073192371.1

9. UDP-N-acetylmuramoyl-L-alanyl-D-gamma-glutamyl-meso-2,6-diaminopimelate-D-alanine L,D-carboxypeptidase
   H2O + UDP-N-acetylmuramoyl-L-alanyl-D-gamma-glutamyl-meso-2,6-diaminopimelate-D-alanine -> D-Alanine + UDP-N-acetylmuramoyl-L-alanyl-D-gamma-glutamyl-meso-2,6-diaminopimelate  (cytosol)
   Genes: WP_073192649.1

10. GlcNAc-anhMurNAc transport in via proton symport (periplasm)
   N-Acetyl-D-glucosamine(anhydrous)N-Acetylmuramic acid [periplasm] + H+ [periplasm] -> N-Acetyl-D-glucosamine(anhydrous)N-Acetylmuramic acid [cytosol] + H+ [cytosol]

11. N-Acetyl-D-glucosamine(anhydrous)N-Acetylmuramyl beta -1,4-N-acetylglucosaminidase
   N-Acetyl-D-glucosamine(anhydrous)N-Acetylmuramic acid + H2O -> N-Acetyl-D-glucosamine + 1,6-anhydrous-N-Acetylmuramate  (cytosol)
   Genes: WP_073191292.1

12. N-acetylglucosamine kinase, EC 2.7.1.59
   N-Acetyl-D-glucosamine + ATP -> N-Acetyl-D-glucosamine 6-phosphate + ADP + H+  (cytosol)

13. 1,6-anhydrous-N-Acetylmuramate kinase
   1,6-anhydrous-N-Acetylmuramate + ATP + H2O -> N-acetylmuramate 6-phosphate + ADP + H+  (cytosol)
   Genes: WP_073192923.1

14. GlcNAc-anhMurNAc tetrapeptide transport in via proton symport (periplasm)
   N-Acetyl-D-glucosamine(anhydrous)N-Acetylmuramyl-tetrapeptide [periplasm] + H+ [periplasm] -> N-Acetyl-D-glucosamine(anhydrous)N-Acetylmuramyl-tetrapeptide [cytosol] + H+ [cytosol]

15. N-Acetyl-D-glucosamine(anhydrous)N-Acetylmuramyl-tetrapeptide L,D-carboxypeptidase
   N-Acetyl-D-glucosamine(anhydrous)N-Acetylmuramyl-tetrapeptide + H2O -> D-Alanine + N-Acetyl-D-glucosamine(anhydrous)N-Acetylmuramyl-tripeptide  (cytosol)
   Genes: WP_073192649.1

16. N-Acetyl-D-glucosamine(anhydrous)N-Acetylmuramyl-tripeptide beta -1,4-N-acetylglucosaminidase
   N-Acetyl-D-glucosamine(anhydrous)N-Acetylmuramyl-tripeptide + H2O -> N-Acetyl-D-glucosamine + 1,6-anhydrous-N-Acetylmuramyl-tripeptide  (cytosol)
   Genes: WP_073191292.1

17. Anhydrous-N-Acetylmuramyl-tripeptide amidase
   1,6-anhydrous-N-Acetylmuramyl-tripeptide + H2O -> L-alanine-D-glutamate-meso-2,6-diaminoheptanedioate + 1,6-anhydrous-N-Acetylmuramate  (cytosol)

18. N-Acetyl-D-glucosamine(anhydrous)N-Acetylmuramyl-tetrapeptide beta -1,4-N-acetylglucosaminidase
   N-Acetyl-D-glucosamine(anhydrous)N-Acetylmuramyl-tetrapeptide + H2O -> N-Acetyl-D-glucosamine + 1,6-anhydrous-N-Acetylmuramyl-tetrapeptide  (cytosol)
   Genes: WP_073191292.1

19. Anhydrous-N-Acetylmuramyl-tetrapeptide L,D-carboxypeptidase
   1,6-anhydrous-N-Acetylmuramyl-tetrapeptide + H2O -> D-Alanine + 1,6-anhydrous-N-Acetylmuramyl-tripeptide  (cytosol)
   Genes: WP_073192649.1

20. Murein D,D-endopeptidase (murein4px4p) (periplasm)
   H2O + Two disacharide linked murein units, tetrapeptide corsslinked tetrapeptide (A2pm->D-ala) (middle of chain) -> Two linked disacharide tetrapeptide murein units (uncrosslinked, middle of chain)  (periplasm)

21. Murein lytic transglycosylase (murein4p4p) (periplasm)
   Two linked disacharide tetrapeptide murein units (uncrosslinked, middle of chain) -> 2 N-Acetyl-D-glucosamine(anhydrous)N-Acetylmuramyl-tetrapeptide  (periplasm)
   Genes: WP_073190671.1 or WP_073192785.1

22. Murein L,D-endopeptidase (murein3px3p) (periplasm)
   H2O + Two disacharide linked murein units, tripeptide crosslinked tripeptide (A2pm->A2pm) (middle of chain) -> Two linked disacharide tripeptide murein units (uncrosslinked, middle of chain)  (periplasm)
   Genes: WP_073191761.1 or WP_073192210.1 or WP_073192521.1 or WP_073192522.1 or WP_073192540.1

23. Murein lytic transglycosylase (murein3p3p) (periplasm)
   Two linked disacharide tripeptide murein units (uncrosslinked, middle of chain) -> 2 N-Acetyl-D-glucosamine(anhydrous)N-Acetylmuramyl-tripeptide  (periplasm)
   Genes: WP_073190671.1 or WP_073192785.1

24. N-Acetyl-D-glucosamine(anhydrous)N-Acetylmuramyl-tripeptide amidase (periplasm)
   N-Acetyl-D-glucosamine(anhydrous)N-Acetylmuramyl-tripeptide + H2O -> L-alanine-D-glutamate-meso-2,6-diaminoheptanedioate + N-Acetyl-D-glucosamine(anhydrous)N-Acetylmuramic acid  (periplasm)
   Genes: WP_073191307.1

25. Tripeptide (LalaDgluMdap) transport via ABC system (periplasm)
   ATP [cytosol] + H2O [cytosol] + L-alanine-D-glutamate-meso-2,6-diaminoheptanedioate [periplasm] -> L-alanine-D-glutamate-meso-2,6-diaminoheptanedioate [cytosol] + ADP [cytosol] + H+ [cytosol] + Phosphate [cytosol]

26. Murein L,D-endopeptidase (murein5px3p) (periplasm)
   H2O + Two disacharide linked murein units, pentapeptide corsslinked tripeptide (A2pm->A2pm) (middle of chain) -> Two linked disacharide pentapeptide and tripeptide murein units (uncrosslinked, middle of chain)  (periplasm)
   Genes: WP_073191761.1 or WP_073192210.1 or WP_073192521.1 or WP_073192522.1 or WP_073192540.1

27. Murein lytic transglycosylase (murein4p3p) (periplasm)
   Two linked disacharide tetrapeptide and tripeptide murein units (uncrosslinked, middle of chain) -> N-Acetyl-D-glucosamine(anhydrous)N-Acetylmuramyl-tripeptide + N-Acetyl-D-glucosamine(anhydrous)N-Acetylmuramyl-tetrapeptide  (periplasm)
   Genes: WP_073190671.1 or WP_073192785.1